Peptidoglycan biosynthesis in Methanobacterium bryantii

Class: Cell wall biogenesis. Proteins placed by automatic annotation (unreviewed entries).

Member: lipid II isoglutaminyl synthase (glutamine-hydrolyzing) (EC 6.3.5.13); glutaminase (EC 3.5.1.2). Genes: gatD (ASJ80_07430, A0A2A2H1D8)
  beta-D-GlcNAc-(1->4)-Mur2Ac(oyl-L-Ala-gamma-D-Glu-L-Lys-D-Ala-D-Ala)-di-trans,octa-cis-undecaprenyl diphosphate + L-glutamine + ATP + H2O = beta-D-GlcNAc-(1->4)-Mur2Ac(oyl-L-Ala-D-isoglutaminyl-L-Lys-D-Ala-D-Ala)-di-trans,octa-cis-undecaprenyl diphosphate + L-glutamate + ADP + phosphate + H(+) [RHEA:57928]
  L-glutamine + H2O = L-glutamate + NH4(+) [RHEA:15889]
Member: lipid II isoglutaminyl synthase (glutamine-hydrolyzing) (EC 6.3.5.13). Genes: murT (ASJ80_07435, A0A2A2H1C7)
  beta-D-GlcNAc-(1->4)-Mur2Ac(oyl-L-Ala-gamma-D-Glu-L-Lys-D-Ala-D-Ala)-di-trans,octa-cis-undecaprenyl diphosphate + L-glutamine + ATP + H2O = beta-D-GlcNAc-(1->4)-Mur2Ac(oyl-L-Ala-D-isoglutaminyl-L-Lys-D-Ala-D-Ala)-di-trans,octa-cis-undecaprenyl diphosphate + L-glutamate + ADP + phosphate + H(+) [RHEA:57928]
  beta-D-GlcNAc-(1->4)-Mur2Ac(oyl-L-Ala-gamma-D-O-P-Glu-L-Lys-D-Ala-D-Ala)-di-trans,octa-cis-undecaprenyl diphosphate + NH4(+) = beta-D-GlcNAc-(1->4)-Mur2Ac(oyl-L-Ala-D-isoglutaminyl-L-Lys-D-Ala-D-Ala)-di-trans,octa-cis-undecaprenyl diphosphate + phosphate + H(+) [RHEA:57932]
  beta-D-GlcNAc-(1->4)-Mur2Ac(oyl-L-Ala-gamma-D-Glu-L-Lys-D-Ala-D-Ala)-di-trans,octa-cis-undecaprenyl diphosphate + ATP = beta-D-GlcNAc-(1->4)-Mur2Ac(oyl-L-Ala-gamma-D-O-P-Glu-L-Lys-D-Ala-D-Ala)-di-trans,octa-cis-undecaprenyl diphosphate + ADP [RHEA:59488]
